A KEGG organism pathway
Organism: Serratia proteamaculans (Prokaryotes > Bacteria > Enterobacteria > Serratia)
Projected from a reference pathway through KEGG orthologs, so not all of it need apply to this organism.

## Reaction sequence 1 (genes listed for only part of it)
Step 1: L-Glutamate => 4-Aminobutanoate. Reaction R00261. No gene is listed for this step.
Step 2: 4-Aminobutanoate <=> Succinate semialdehyde. 4-Aminobutanoate + 2-Oxoglutarate <=> Succinate semialdehyde + L-Glutamate (R01648, EC 2.6.1.19). Catalysed by 4-aminobutyrate aminotransferase: Spro_4306.
Step 3: Succinate semialdehyde => Succinate. Succinate semialdehyde + NAD+ + H2O <=> Succinate + NADH + H+ (R00713, EC 1.2.1.16). Catalysed by succinate-semialdehyde dehydrogenase / glutarate-semialdehyde dehydrogenase: Spro_2470, Spro_2541, Spro_3095, Spro_4305. Alternatively: Succinate semialdehyde + NADP+ + H2O <=> Succinate + NADPH + H+ (R00714, EC 1.2.1.16, 1.2.1.79). Catalysed by succinate-semialdehyde dehydrogenase / glutarate-semialdehyde dehydrogenase: Spro_2470, Spro_2541, Spro_3095, Spro_4305.

## Further reactions
* L-Glutamate <=> Ammonia + 2-Oxoglutarate. L-Glutamate + NAD+ + H2O <=> 2-Oxoglutarate + Ammonia + NADH + H+ (R00243, EC 1.4.1.3). Catalysed by glutamate dehydrogenase (NAD(P)+): Spro_2473.
* L-Glutamate <=> Ammonia + 2-Oxoglutarate. L-Glutamate + NADP+ + H2O <=> 2-Oxoglutarate + Ammonia + NADPH + H+ (R00248, EC 1.4.1.13, 1.4.1.3, 1.4.1.4). Catalysed by glutamate dehydrogenase (NAD(P)+): Spro_2473; glutamate dehydrogenase (NADP+): Spro_4692; glutamate synthase (NADPH) large chain: Spro_4344; glutamate synthase (NADPH) small chain: Spro_4345.
* L-Glutamine + 2-Oxoglutarate => L-Glutamate. 2 L-Glutamate + NADP+ <=> L-Glutamine + 2-Oxoglutarate + NADPH + H+ (R00114, EC 1.4.1.13). Catalysed by glutamate synthase (NADPH) large chain: Spro_4344; glutamate synthase (NADPH) small chain: Spro_4345.
* L-Glutamate => L-Glutamine. ATP + L-Glutamate + Ammonia <=> ADP + Orthophosphate + L-Glutamine (R00253, EC 6.3.1.2). Catalysed by glutamine synthetase: Spro_4881.
* L-Glutamine => Ammonia + L-Glutamate. L-Glutamine + H2O <=> L-Glutamate + Ammonia (R00256, EC 3.5.1.2, 6.3.5.5). Catalysed by glutaminase: Spro_4040; carbamoyl-phosphate synthase large subunit: Spro_0714; carbamoyl-phosphate synthase small subunit: Spro_0713.
* L-Glutamine => Carbamoyl phosphate. 2 ATP + L-Glutamine + HCO3- + H2O <=> 2 ADP + Orthophosphate + L-Glutamate + Carbamoyl phosphate (R00575, EC 6.3.5.5). Catalysed by carbamoyl-phosphate synthase large subunit: Spro_0714; carbamoyl-phosphate synthase small subunit: Spro_0713.
* 2-Oxoglutaramate => 2-Oxoglutarate. 2-Oxoglutaramate + H2O <=> 2-Oxoglutarate + Ammonia (R00269, EC 3.5.1.3). Catalysed by omega-amidase: Spro_0940.
* L-Glutamine => D-Glucosamine 6-phosphate. L-Glutamine + D-Fructose 6-phosphate <=> L-Glutamate + D-Glucosamine 6-phosphate (R00768, EC 2.6.1.16). Catalysed by glutamine---fructose-6-phosphate transaminase (isomerizing): Spro_0011.
* L-Glutamine => 5-Phosphoribosylamine. 5-Phosphoribosylamine + Diphosphate + L-Glutamate <=> L-Glutamine + 5-Phospho-alpha-D-ribose 1-diphosphate + H2O (R01072, EC 2.4.2.14). Catalysed by amidophosphoribosyltransferase: Spro_3328.
* (S)-1-Pyrroline-5-carboxylate <=> L-Glutamate. (S)-1-Pyrroline-5-carboxylate + NAD+ + 2 H2O <=> L-Glutamate + NADH + H+ (R00707, EC 1.2.1.88). Catalysed by RHH-type transcriptional regulator, proline utilization regulon repressor / proline dehydrogenase / delta 1-pyrroline-5-carboxylate dehydrogenase: Spro_2931.
* (S)-1-Pyrroline-5-carboxylate <=> L-Glutamate. (S)-1-Pyrroline-5-carboxylate + NADP+ + 2 H2O <=> L-Glutamate + NADPH + H+ (R00708, EC 1.2.1.88). Catalysed by RHH-type transcriptional regulator, proline utilization regulon repressor / proline dehydrogenase / delta 1-pyrroline-5-carboxylate dehydrogenase: Spro_2931.
* L-Alanine <=> Pyruvate. L-Alanine + 2-Oxoglutarate <=> Pyruvate + L-Glutamate (R00258, EC 2.6.1.2). Catalysed by alanine-synthesizing transaminase: Spro_3310.
* 2-Oxosuccinamate => Oxaloacetate. 2-Oxosuccinamate + H2O <=> Oxaloacetate + Ammonia (R00348, EC 3.5.1.3). Catalysed by omega-amidase: Spro_0940.
* L-Aspartate <=> Oxaloacetate. L-Aspartate + 2-Oxoglutarate <=> Oxaloacetate + L-Glutamate (R00355, EC 2.6.1.1). Catalysed by aspartate aminotransferase: Spro_4067; aspartate aminotransferase: Spro_1729.
* L-Aspartate => Oxaloacetate. L-Aspartate + H2O + Oxygen <=> Oxaloacetate + Ammonia + Hydrogen peroxide (R00357, EC 1.4.3.16). Catalysed by L-aspartate oxidase: Spro_3677.
* L-Aspartate => L-Asparagine. ATP + L-Aspartate + Ammonia <=> AMP + Diphosphate + L-Asparagine (R00483, EC 6.3.1.1). Catalysed by aspartate--ammonia ligase: Spro_4905.
* L-Asparagine => L-Aspartate. L-Asparagine + H2O <=> L-Aspartate + Ammonia (R00485, EC 3.5.1.1). Catalysed by L-asparaginase: Spro_1705, Spro_2723; L-asparaginase / beta-aspartyl-peptidase: Spro_1549.
* L-Aspartate => Fumarate. L-Aspartate <=> Fumarate + Ammonia (R00490, EC 4.3.1.1). Catalysed by aspartate ammonia-lyase: Spro_0406.
* L-Aspartate <=> L-Asparagine. ATP + L-Aspartate + L-Glutamine + H2O <=> AMP + Diphosphate + L-Asparagine + L-Glutamate (R00578, EC 6.3.5.4). Catalysed by asparagine synthase (glutamine-hydrolysing): Spro_1222.
* L-Aspartate => N6-(1,2-Dicarboxyethyl)-AMP. GTP + IMP + L-Aspartate <=> GDP + Orthophosphate + N6-(1,2-Dicarboxyethyl)-AMP (R01135, EC 6.3.4.4). Catalysed by adenylosuccinate synthase: Spro_0436.
* N6-(1,2-Dicarboxyethyl)-AMP => Fumarate. N6-(1,2-Dicarboxyethyl)-AMP <=> Fumarate + AMP (R01083, EC 4.3.2.2). Catalysed by adenylosuccinate lyase: Spro_2020.
* L-Aspartate => N-Carbamoyl-L-aspartate. Carbamoyl phosphate + L-Aspartate <=> Orthophosphate + N-Carbamoyl-L-aspartate (R01397, EC 2.1.3.2). Catalysed by aspartate carbamoyltransferase catalytic subunit: Spro_0545; aspartate carbamoyltransferase regulatory subunit: Spro_0544.
* L-Aspartate => N-(L-Arginino)succinate. ATP + L-Citrulline + L-Aspartate <=> AMP + Diphosphate + N-(L-Arginino)succinate (R01954, EC 6.3.4.5). Catalysed by argininosuccinate synthase: Spro_4779.
* N-(L-Arginino)succinate => Fumarate. N-(L-Arginino)succinate <=> Fumarate + L-Arginine (R01086, EC 4.3.2.1). Catalysed by argininosuccinate lyase: Spro_4778.

## Compounds on the reference map, across all species
Ammonia; Pyruvate; L-Glutamate; 2-Oxoglutarate; Oxaloacetate; L-Alanine; Succinate; L-Aspartate; L-Glutamine; Fumarate; L-Asparagine; Citrate; Carbamoyl phosphate; Succinate semialdehyde; 4-Aminobutanoate; D-Glucosamine 6-phosphate; D-Aspartate; N-Carbamoyl-L-aspartate; 2-Oxoglutaramate; N-Acetyl-L-aspartate; 2-Oxosuccinamate; 5-Phosphoribosylamine; N-(L-Arginino)succinate; N6-(1,2-Dicarboxyethyl)-AMP; (S)-1-Pyrroline-5-carboxylate; N-Acetylaspartylglutamate; beta-Citryl-L-glutamate; N-Acetylaspartylglutamylglutamate

This pathway is Alanine, aspartate and glutamate metabolism - Serratia proteamaculans.
KEGG pathway spe00250
Class: Metabolism > Amino acid metabolism

## Related pathways
* Glycolysis / Gluconeogenesis; Citrate cycle (TCA cycle); Arginine biosynthesis; Purine metabolism; Pyrimidine metabolism; Glycine, serine and threonine metabolism; Monobactam biosynthesis; Lysine biosynthesis; Arginine and proline metabolism; Histidine metabolism; beta-Alanine metabolism; Cyanoamino acid metabolism; D-Amino acid metabolism; Glutathione metabolism; Amino sugar and nucleotide sugar metabolism; Pyruvate metabolism; Glyoxylate and dicarboxylate metabolism; Butanoate metabolism; C5-Branched dibasic acid metabolism; Nicotinate and nicotinamide metabolism; Pantothenate and CoA biosynthesis; Porphyrin metabolism; Nitrogen metabolism
